L-homocysteine biosynthesis in Paenibacillus graminis

Class: Amino-acid biosynthesis. Proteins placed by automatic annotation (unreviewed entries).

Sub-pathway: L-homocysteine from S-adenosyl-L-homocysteine
Step 1 of 1: adenosylhomocysteinase (EC 3.13.2.1). Genes: ahcY (PGRAT_24610, A0A089NN14)
  S-adenosyl-L-homocysteine + H2O = L-homocysteine + adenosine [RHEA:21708]
